A KEGG organism pathway
Organism: Contarinia nasturtii (swede midge) (Eukaryotes > Animals > Insects > Diptera)
Derived from the reference map by orthology, which does not show that the pathway is active here.

Genes:
  Irbp (116342290): X-ray repair cross-complementing protein 6 [K10884]
  Ku80 (116346284): X-ray repair cross-complementing protein 5 [K10885]
  116338474: protein artemis-like isoform X1 [K10887; EC 3.1.-.-]
  116345983: DNA-dependent protein kinase catalytic subunit-like [K06642; EC 2.7.11.1]
  DNAlig4 (116343388): DNA ligase 4 [K10777; EC 6.5.1.1]
  rad50 (116339735): DNA repair protein RAD50 [K10866; EC 3.6.-.-]
  mre11 (116338850): double-strand break repair protein MRE11 [K10865]
  Fen1 (116344452): flap endonuclease 1 [K04799; EC 3.1.-.-]

The pathway described above: Non-homologous end-joining - Contarinia nasturtii (swede midge)
KEGG pathway cns03450
Class: Genetic Information Processing > Replication and repair

Nonhomologous end joining (NHEJ) eliminates DNA double-strand breaks (DSBs) by direct ligation. NHEJ involves binding of the KU heterodimer to double-stranded DNA ends, recruitment of DNA-PKcs (MRX complex in yeast), processing of ends, and recruitment of the DNA ligase IV (LIG4)-XRCC4 complex, which brings about ligation. A recent study shows that bacteria accomplish NHEJ using just two proteins (Ku and DNA ligase), whereas eukaryotes require many factors. NHEJ repairs DSBs at all stages of the cell cycle, bringing about the ligation of two DNA DSBs without the need for sequence homology, and so is error-prone.
